Organism: Zostera marina
Source: MapMan bin assignment (PLAZA 5.0)

Genes assigned to this bin (1):
- Zosma01g35740

MapMan bin: Cell cycle organisation > DNA replication > preinitiation > DNA topoisomerase (TOP2)
Identifier: 13.2.1.6
Parent bin: Cell cycle organisation > DNA replication > preinitiation
